# Protein homeostasis > proteolysis > serine-type peptidase activities > S49-class plastidial protease (SppA)

Organism: Lotus japonicus
Source: MapMan bin assignment (PLAZA 5.0)

Genes assigned to this bin (2):
- Lj1g0015888
- Lj4g0004217

Identifier: 19.4.2.5
Parent bin: Protein homeostasis > proteolysis > serine-type peptidase activities
